Autophagy - yeast - Saccharomyces paradoxus
KEGG pathway spao04138
Organism: Saccharomyces paradoxus (Eukaryotes > Fungi > Ascomycetes > Saccharomycetes)
Genes are placed on KEGG's reference pathway by orthology. The organism may not use every step.
Class: Cellular Processes > Transport and catabolism

Interactions and regulation (reference wiring, genes placed by orthology)
- Key: -> activation, -| inhibition, => induced expression, =| repressed expression, --- binding, -+- dissociation, ..> indirect effect, -/- lost interaction, ... state change.
- SPAR_N02130 [KRAS]/SPAR_O02360 [KRAS] -> SPAR_J00500 [PKA]/SPAR_K00530 [PKA]/SPAR_P00720 [PKA]
- SPAR_J00500 [PKA]/SPAR_K00530 [PKA]/SPAR_P00720 [PKA] -| SPAR_G00740 [ULK2]; SPAR_P04270 [ATG13] (phosphorylation, indirect effect)
- SPAR_P04270 [ATG13] -> SPAR_D00890 [ATG9]; SPAR_G00740 [ULK2]; the complex of SPAR_L04280 [ATG17] + SPAR_D02430 [ATG31] + SPAR_P01080 [ATG29]
- SPAR_G00740 [ULK2] -> SPAR_D00890 [ATG9]; SPAR_N00860 [ATG2] (phosphorylation)
- SPAR_G00740 [ULK2] -> SPAR_B02280 [ATG14]
- SPAR_N00860 [ATG2] -> SPAR_D00890 [ATG9]; SPAR_F00810 [WIPI1_2]/SPAR_P01690 [WIPI1_2]
- SPAR_D00890 [ATG9] --- SPAR_L04350 [ATG23]; SPAR_J00380 [ATG27]; SPAR_P03090 [ATG11]
- SPAR_D00890 [ATG9] -> SPAR_F00810 [WIPI1_2]/SPAR_P01690 [WIPI1_2]
- SPAR_L04350 [ATG23] --- SPAR_J00380 [ATG27]
- SPAR_B02280 [ATG14] --- SPAR_L02430 [ATG38]; SPAR_P01510 [BECN]
- SPAR_P01510 [BECN] --- SPAR_L02670 [PIK3C3]
- SPAR_L02670 [PIK3C3] -> 1-Phosphatidyl-D-myo-inositol (phosphorylation)
- SPAR_L02430 [ATG38] --- SPAR_P01510 [BECN]; SPAR_L02670 [PIK3C3]
- the complex of SPAR_L04280 [ATG17] + SPAR_D02430 [ATG31] + SPAR_P01080 [ATG29] -> SPAR_D00890 [ATG9]
- SPAR_H02270 [RAPTOR] --- SPAR_J02480 [MTOR]/SPAR_K00210 [MTOR]
- SPAR_N02980 [MLST8] --- SPAR_J02480 [MTOR]/SPAR_K00210 [MTOR]
- the complex of SPAR_G00740 [ULK2] + SPAR_D06550 [SNF1] + SPAR_E02070 [SAK1] + SPAR_K01630 [ELM1] + SPAR_G00750 [TOS3] -> SPAR_D06550 [SNF1] (phosphorylation)
- SPAR_D06550 [SNF1] -> SPAR_G00740 [ULK2] (indirect effect)
- SPAR_D01990 [ACTR2] group (SPAR_D01990 [ACTR2], SPAR_J02470 [ACTR3], SPAR_I01020 [ARPC5], SPAR_K01960 [ARPC4], SPAR_L03810 [ARPC3], SPAR_B03300 [ARPC1A_B], SPAR_N03380 [ARPC2]) -> SPAR_P03090 [ATG11]
- SPAR_D02780 [SPT]/SPAR_M04110 [SPT] -| the complex of SPAR_H02270 [RAPTOR] + SPAR_J02480 [MTOR]/SPAR_K00210 [MTOR] + SPAR_N02980 [MLST8]
- the complex of SPAR_H02270 [RAPTOR] + SPAR_J02480 [MTOR]/SPAR_K00210 [MTOR] + SPAR_N02980 [MLST8] -> SPAR_H02470 [SCH9] (phosphorylation)
- the complex of SPAR_H02270 [RAPTOR] + SPAR_J02480 [MTOR]/SPAR_K00210 [MTOR] + SPAR_N02980 [MLST8] -| SPAR_P04270 [ATG13] (phosphorylation)
- SPAR_H02470 [SCH9] -| SPAR_H00720 [MAPK7]; SPAR_F00310 [RIM15]
- SPAR_H00720 [MAPK7] -| SPAR_J00500 [PKA]/SPAR_K00530 [PKA]/SPAR_P00720 [PKA] (phosphorylation)
- SPAR_F00310 [RIM15] -> SPAR_K01490 [MSN2_4]/SPAR_M01610 [MSN2_4]
- SPAR_F00310 [RIM15] -| SPAR_D04100 [UME6] (phosphorylation)
- SPAR_D04100 [UME6] =| SPAR_B00320 [GABARAP]
- the complex of SPAR_D04750 [EIF2AK4] + SPAR_J01970 [EIF2S1] + SPAR_H02270 [RAPTOR] + SPAR_J02480 [MTOR]/SPAR_K00210 [MTOR] + SPAR_N02980 [MLST8] -| SPAR_D04750 [EIF2AK4] (phosphorylation)
- SPAR_D04750 [EIF2AK4] -> SPAR_J01970 [EIF2S1] (phosphorylation)
- SPAR_J01970 [EIF2S1] -> SPAR_E00610 [GCN4]
- the complex of SPAR_M01520 [IGBP1] + SPAR_H02270 [RAPTOR] + SPAR_J02480 [MTOR]/SPAR_K00210 [MTOR] + SPAR_N02980 [MLST8] + SPAR_D00570 [PPP2C]/SPAR_D01030 [PPP2C] -> SPAR_M01520 [IGBP1] (phosphorylation)
- SPAR_M01520 [IGBP1] -> SPAR_D00570 [PPP2C]/SPAR_D01030 [PPP2C]
- SPAR_D00570 [PPP2C]/SPAR_D01030 [PPP2C] -| SPAR_G00740 [ULK2] (dephosphorylation, indirect effect)
- SPAR_P03010 [TIPRL] -| SPAR_M01520 [IGBP1]
- the complex of SPAR_G00740 [ULK2] + SPAR_P02330 [PHO85] + SPAR_H01120 [PCL5] -| SPAR_E00610 [GCN4] (phosphorylation)
- SPAR_D03790 [IPMK] -| 1-Phosphatidyl-1D-myo-inositol 3-phosphate (indirect effect)
- 1-Phosphatidyl-1D-myo-inositol 3-phosphate -> SPAR_F00810 [WIPI1_2]/SPAR_P01690 [WIPI1_2]
- SPAR_B02000 [PIK3R4] -> SPAR_L02670 [PIK3C3]
- SPAR_J02890 [MTMR6_7_8] -> 1-Phosphatidyl-1D-myo-inositol 3-phosphate (dephosphorylation)
- SPAR_D02380 [IP6K] -| 1-Phosphatidyl-1D-myo-inositol 3-phosphate (indirect effect)
- SPAR_H02120 [ATG7] -> SPAR_B03150 [ATG12]; SPAR_B00320 [GABARAP]
- SPAR_L00190 [ATG10] -> SPAR_B03150 [ATG12]
- SPAR_P01240 [ATG5] --- SPAR_B03150 [ATG12]
- SPAR_M02740 [ATG16] --- the complex of SPAR_P01240 [ATG5] + SPAR_B03150 [ATG12]
- the complex of SPAR_B03150 [ATG12] + SPAR_P01240 [ATG5] + SPAR_M02740 [ATG16] -> SPAR_B00320 [GABARAP] (indirect effect)
- the complex of SPAR_B03150 [ATG12] + SPAR_P01240 [ATG5] + SPAR_M02740 [ATG16] -> SPAR_N03090 [ATG3]
- SPAR_N03090 [ATG3] -> SPAR_B00320 [GABARAP]
- SPAR_N01020 [ATG4] -> SPAR_B00320 [GABARAP]
- SPAR_N01020 [ATG4] -| the complex of Phosphatidylethanolamine + SPAR_B00320 [GABARAP]

Genes
- SPAR_N02130: Ras2 [K07827]
- SPAR_O02360: Ras1 [K07827]
- SPAR_J00500: Tpk1 [K04345; EC 2.7.11.11]
- SPAR_K00530: Tpk3 [K04345; EC 2.7.11.11]
- SPAR_P00720: Tpk2 [K04345; EC 2.7.11.11]
- SPAR_K01630: Elm1 [K16314; EC 2.7.11.1]
- SPAR_E02070: Sak1 [K21157; EC 2.7.11.1]
- SPAR_G00750: Tos3 [K21158; EC 2.7.11.1]
- SPAR_D06550: Snf1 [K12761; EC 2.7.11.1]
- SPAR_G00740: Atg1 [K08269; EC 2.7.11.1]
- SPAR_P04270: Atg13 [K08331]
- SPAR_L04280: Atg17 [K08329]
- SPAR_D02430: Atg31 [K21144]
- SPAR_P01080: Atg29 [K21143]
- SPAR_D00890: Atg9 [K17907]
- SPAR_N00860: Atg2 [K17906]
- SPAR_F00810: Atg18 [K17908]
- SPAR_P01690: Atg21 [K17908]
- SPAR_L04350: Atg23 [K17909]
- SPAR_J00380: Atg27 [K21141]
- SPAR_P03090: Atg11 [K08330]
- SPAR_D01990: Arp2 [K17260]
- SPAR_J02470: Arp3 [K18584]
- SPAR_B03300: Arc40 [K05757]
- SPAR_N03380: Arc35 [K05758]
- SPAR_L03810: Arc18 [K05756]
- SPAR_K01960: Arc19 [K05755]
- SPAR_I01020: Arc15 [K05754]
- SPAR_H02470: Sch9 [K19800; EC 2.7.11.1]
- SPAR_H00720: Slt2 [K04464; EC 2.7.11.24]
- SPAR_D02780: Lcb2 [K00654; EC 2.3.1.50]
- SPAR_M04110: Lcb1 [K00654; EC 2.3.1.50]
- SPAR_H02270: Kog1 [K07204]
- SPAR_J02480: Tor1 [K07203; EC 2.7.11.1]
- SPAR_K00210: Tor2 [K07203; EC 2.7.11.1]
- SPAR_N02980: Lst8 [K08266]
- SPAR_M01520: Tap42 [K17606]
- SPAR_D00570: Pph22 [K04382; EC 3.1.3.16]
- SPAR_D01030: Pph21 [K04382; EC 3.1.3.16]
- SPAR_P03010: Tip41 [K17607]
- SPAR_F00310: Rim15 [K12767; EC 2.7.11.36]
- SPAR_K01490: Msn4 [K09468]
- SPAR_M01610: Msn2 [K09468]
- SPAR_D04750: Gcn2 [K16196; EC 2.7.11.1]
- SPAR_J01970: Sui2 [K03237]
- SPAR_E00610: Gcn4 [K09464]
- SPAR_P02330: Pho85 [K06655; EC 2.7.11.22]
- SPAR_H01120: Pcl5 [K21197]
- SPAR_D04100: Ume6 [K09243]
- SPAR_B00320: Atg8 [K08341]
- SPAR_P01510: Vps30 [K08334]
- SPAR_B02280: Atg14 [K08335]
- SPAR_L02430: Atg38 [K21145]
- SPAR_B02000: Vps15 [K08333; EC 2.7.11.1]
- SPAR_L02670: Vps34 [K00914; EC 2.7.1.137]
- SPAR_D03790: Arg82 [K00915; EC 2.7.1.140, 2.7.1.151]
- SPAR_D02380: Kcs1 [K07756; EC 2.7.4.21]
- SPAR_J02890: Ymr1 [K18083; EC 3.1.3.64, 3.1.3.95]
- SPAR_B03150: Atg12 [K08336]
- SPAR_H02120: Atg7 [K08337]
- SPAR_L00190: Atg10 [K08338]
- SPAR_P01240: Atg5 [K08339]
- SPAR_M02740: Atg16 [K08340]
- SPAR_N03090: Atg3 [K08343]
- SPAR_N01020: Atg4 [K08342; EC 3.4.22.-]
- SPAR_O02390: Vam3 [K21155]
- SPAR_G00460: Vam7 [K08502]
- SPAR_M03130: Vti1 [K08493]
- SPAR_K00250: Ykt6 [K08516]
- SPAR_B01820: Sec18 [K06027; EC 3.6.4.6]
- SPAR_B00560: Sec17 [K15296]
- SPAR_M01250: Ypt7 [K07897; EC 3.6.5.2]
- SPAR_G01240: Mon1 [K20195]
- SPAR_B02310: Ccz1 [K21156]
- SPAR_M03480: Pep5 [K20179]
- SPAR_P02210: Vps16 [K20180]
- SPAR_L01960: Pep3 [K20181]
- SPAR_L04050: Vps33 [K20182]
- SPAR_D06720: Vps3 [K20177]
- SPAR_A00610: Vps8 [K20178]
- SPAR_D01590: Vam6 [K20183]
- SPAR_D02970: Vps41 [K20184]
- SPAR_G01500: Vps45 [K12479]
- SPAR_P01190: Pep4 [K01381; EC 3.4.23.25]
- SPAR_E00150: Prb1 [K01336; EC 3.4.21.48, 3.4.21.-]
- SPAR_O01500: Ysp3 [K01336; EC 3.4.21.48, 3.4.21.-]
- SPAR_C01150: Atg15 [K17900; EC 3.1.1.3]
- SPAR_C00280: Atg22 [K06902]
- SPAR_K00710: Avt3 [K14209]
- SPAR_N02100: Avt4 [K14209]
